Organism: Oryza sativa Japonica Group

Ligands in cell-cell communication lists:
- Os01g0955000: listed by PlantPhoneDB; from orthologs

Receptor: Q5Z664